Polymyxin Resistance (SMP0479575, PW501583)

Organism: Acinetobacter junii SH205
Category: Metabolite Pathway / Metabolic
Propagated by homology from SMP0002065

Description
UDP-glucuronic acid compound undergoes a NAD dependent reaction through a bifunctional polymyxin resistance protein to produce UDP-Beta-L-threo-pentapyranos-4-ulose. This compound then reacts with L-glutamic acid through a UDP-4-amino-4-deoxy-L-arabinose--oxoglutarate aminotransferase to produce an oxoglutaric acid and UDP-4-amino-4-deoxy-beta-L-arabinopyranose The latter compound interacts with a N10-formyl-tetrahydrofolate through a bifunctional polymyxin resistance protein ArnA, resulting in a tetrahydrofolate, a hydrogen ion and a UDP-4-deoxy-4-formamido-beta-L-arabinopyranose, which in turn reacts with a product of the methylerythritol phosphate and polysoprenoid biosynthesis pathway, di-trans,octa-cis-undecaprenyl phosphate to produce a 4-deoxy-4-formamido-alpha-L-arabinopyranosyl ditrans, octacis-undecaprenyl phosphate. The compound 4-deoxy-4-formamido-alpha-L-arabinopyranosyl ditrans, octacis-undecaprenyl phosphate hypothetically reacts with water and results in the release of a formic acid and 4-amino-4-deoxy-α-L-arabinopyranosyl ditrans,octacis-undecaprenyl phosphate which in turn reacts with a KDO2-lipid A through a 4-amino-4-deoxy-L-arabinose transferase resulting in the release of a di-trans,octa-cis-undecaprenyl phosphate and a L-Ara4N-modified KDO2-Lipid A

Proteins
Methionyl-tRNA formyltransferase; Aminotransferase; Uncharacterized protein

Genes in the diagram
fmt, HMPREF0026_02897, pgaC, HMPREF0026_02733

Compounds and other labels in the diagram
(KDO)2-lipid A; 10-Formyltetrahydrofolate; 4-Amino-4-deoxy-α-L-arabinopyranosyl di-trans,octa-cis-undecaprenyl phosphate; 4-deoxy-4-formamido-α-L-arabinopyranosyl ditrans,octacis-undecaprenyl phosphate; Carbon dioxide; di-trans,octa-cis-undecaprenyl diphosphate; di-trans,octa-cis-undecaprenyl phosphate; Formic acid; Hydrogen Ion; L-Ara4N-modified KDO2-Lipid A; L-Glutamic acid; N-Acetyl-D-glucosamine; NAD; NADH; Oxoglutaric acid; Protein; Tetrahydrofolate; UDP-4-amino-4-deoxy-β-L-arabinopyranose; UDP-4-deoxy-4-formamido-β-L-arabinopyranose; UDP-β-L-Threo-pentapyranos-4-ulose; Uridine diphosphate glucuronic acid; Water

Reactions among these elements
1. 4-deoxy-4-formamido-α-L-arabinopyranosyl ditrans,octacis-undecaprenyl phosphate + Water => 4-Amino-4-deoxy-α-L-arabinopyranosyl di-trans,octa-cis-undecaprenyl phosphate + Formic acid